L-histidine biosynthesis in Brachyspira intermedia PWS/A

Class: Amino-acid biosynthesis. Proteins placed by automatic annotation (unreviewed entries).

Sub-pathway: L-histidine from 5-phospho-alpha-D-ribose 1-diphosphate
Step 1 of 9: ATP phosphoribosyltransferase (EC 2.4.2.17). Genes: hisG (Bint_2345, G0EMI0)
  1-(5-phospho-beta-D-ribosyl)-ATP + diphosphate = 5-phospho-alpha-D-ribose 1-diphosphate + ATP [RHEA:18473]
Step 3 of 9: phosphoribosyl-AMP cyclohydrolase (EC 3.5.4.19); phosphoribosyl-ATP diphosphatase (EC 3.6.1.31). Genes: hisI (Bint_2554, G0ENS8)
  1-(5-phospho-beta-D-ribosyl)-5'-AMP + H2O = 1-(5-phospho-beta-D-ribosyl)-5-[(5-phospho-beta-D-ribosylamino)methylideneamino]imidazole-4-carboxamide [RHEA:20049]
  1-(5-phospho-beta-D-ribosyl)-ATP + H2O = 1-(5-phospho-beta-D-ribosyl)-5'-AMP + diphosphate + H(+) [RHEA:22828]
Step 4 of 9: 1-(5-phosphoribosyl)-5-[(5-phosphoribosylamino)methylideneamino]imidazole-4-carboxamide isomerase (EC 5.3.1.16). Genes: hisA (Bint_2414, G0EMX7)
  1-(5-phospho-beta-D-ribosyl)-5-[(5-phospho-beta-D-ribosylamino)methylideneamino]imidazole-4-carboxamide = 5-[(5-phospho-1-deoxy-D-ribulos-1-ylimino)methylamino]-1-(5-phospho-beta-D-ribosyl)imidazole-4-carboxamide [RHEA:15469]
Step 5 of 9: imidazole glycerol-phosphate synthase (EC 4.3.2.10). Genes: hisF (Bint_2899, G0EID8)
  5-[(5-phospho-1-deoxy-D-ribulos-1-ylimino)methylamino]-1-(5-phospho-beta-D-ribosyl)imidazole-4-carboxamide + L-glutamine = D-erythro-1-(imidazol-4-yl)glycerol 3-phosphate + 5-amino-1-(5-phospho-beta-D-ribosyl)imidazole-4-carboxamide + L-glutamate + H(+) [RHEA:24793]
Step 5 of 9: imidazole glycerol-phosphate synthase (EC 4.3.2.10); glutaminase (EC 3.5.1.2). Genes: hisH (Bint_0384, G0EIL0)
  5-[(5-phospho-1-deoxy-D-ribulos-1-ylimino)methylamino]-1-(5-phospho-beta-D-ribosyl)imidazole-4-carboxamide + L-glutamine = D-erythro-1-(imidazol-4-yl)glycerol 3-phosphate + 5-amino-1-(5-phospho-beta-D-ribosyl)imidazole-4-carboxamide + L-glutamate + H(+) [RHEA:24793]
  L-glutamine + H2O = L-glutamate + NH4(+) [RHEA:15889]
Step 6 of 9: imidazoleglycerol-phosphate dehydratase (EC 4.2.1.19). Genes: hisB (Bint_0385, G0EIL1)
  D-erythro-1-(imidazol-4-yl)glycerol 3-phosphate = 3-(imidazol-4-yl)-2-oxopropyl phosphate + H2O [RHEA:11040]
Step 7 of 9: histidinol-phosphate transaminase (EC 2.6.1.9). Genes: hisC (Bint_2891, G0EID0)
  L-histidinol phosphate + 2-oxoglutarate = 3-(imidazol-4-yl)-2-oxopropyl phosphate + L-glutamate [RHEA:23744]
Step 8 of 9: histidinol-phosphatase (EC 3.1.3.15). Genes: Bint_1989 (G0EKL9), Bint_0224 (G0EQF3)
  L-histidinol phosphate + H2O = L-histidinol + phosphate [RHEA:14465]
Step 9 of 9: histidinol dehydrogenase (EC 1.1.1.23). Genes: hisD (Bint_2346, G0EMI1)
  L-histidinol + 2 NAD(+) + H2O = L-histidine + 2 NADH + 3 H(+) [RHEA:20641]
